panAsp_v1 (panAsp-GEM): Transport, plasma membrane (Nucleotides)
Organism: Aspergillus oryzae
4 reactions and 2 genes.

1. Uracil permease
   uracil [extracellular] => uracil [cytoplasm]
   Genes: AO090012000565;AO090005000019

2. Purine-cytosine permease
   cytosine [extracellular] => cytosine [cytoplasm]
   Genes: AO090011000649

3. Purine-cytosine permease
   adenine [extracellular] => adenine [cytoplasm]
   Genes: AO090011000649

4. Purine-cytosine permease
   guanine [extracellular] => guanine [cytoplasm]
   Genes: AO090011000649

Genes: AO090012000565;AO090005000019, AO090011000649